# Vrk1
Organism: Rattus norvegicus (translated from human by orthology)
Modification: phosphorylation

Substrates and sites (the sources may list a subunit or partner of the modifying enzyme):
Atf2: Ser44 [KEA, SIGNOR; PMID 15105425, 1661585]; Thr55 [HPRD, KEA, PhosphoNetworks, PhosphoSite, REACH, RLIMS-P, SIGNOR, Sparser, phosphoELM; PMID 15105425, 20140229, 26706601, 31799611]
Banf1: Thr2 [HPRD, PhosphoSite, REACH, Reactome, SIGNOR, Sparser, phosphoELM; PMID 16495336, 25899223, 28927264]; Thr3 [HPRD, PhosphoSite, REACH, Reactome, SIGNOR, Sparser, phosphoELM; PMID 16495336, 25899223, 28927264, 33744941]; Ser4 [HPRD, PhosphoSite, REACH, Reactome, SIGNOR, Sparser, phosphoELM; PMID 16371512, 16495336, 25899223, 28927264, 31164634, 33227657, 33744941]
Cdk5: Ser159 [HPRD, PhosphoSite, phosphoELM]
Ctnnb1: Ser45 [HPRD, PhosphoSite, phosphoELM]
H2ac18: Thr121 [PhosphoSite]
H2ac25: Thr121 [PhosphoSite]
H2aj: Thr121 [PhosphoSite]
Jun: Ser63 [HPRD, KEA, PhosphoSite, REACH, RLIMS-P, SIGNOR, Sparser, phosphoELM; PMID 11896587, 11948398, 15302935, 15378002, 8137421, 8654373, 21386980, 26412148, 29029460]; Ser73 [HPRD, KEA, PhosphoNetworks, PhosphoSite, REACH, RLIMS-P, SIGNOR, Sparser, phosphoELM; PMID 11971971, 12531896, 15302935, 15378002, 8137421, 8654373, 21386980, 29029460]
Nfatc3: Thr205 [HPRD, PhosphoSite, phosphoELM]; Ser208 [HPRD, PhosphoSite, phosphoELM]; Thr211 [HPRD, PhosphoSite, phosphoELM]; Ser212 [HPRD, PhosphoSite, phosphoELM]; Ser216 [HPRD, PhosphoSite, phosphoELM]
Psen2: Ser7 [HPRD, PhosphoSite, phosphoELM]; Ser9 [HPRD, PhosphoSite, phosphoELM]; Ser19 [HPRD, PhosphoSite, phosphoELM]
Q6LED0: Thr4 [KEA, PhosphoSite, phosphoELM; PMID 17938195]; Ser11 [KEA, PhosphoSite, SIGNOR, phosphoELM; PMID 12082625, 15108802, 15249581, 17938195]
Slc18a2: Ser512 [HPRD, PhosphoSite, phosphoELM]; Ser514 [HPRD, PhosphoSite, phosphoELM]
Tp53: Thr18 [HPRD, KEA, PhosphoSite, REACH, RLIMS-P, SIGNOR, Sparser, phosphoELM; PMID 10747897, 10951572, 11709713, 11883897, 10606744, 10673501, 11551930, 15542844, 12782311, 18286197, 18612383, 24126608, 24731990, 26412148, 26706601, 28927264, 29340707, 29679095, 31527692, 32724356, 33076429]
Ywhaq: Ser232 [HPRD, PhosphoSite, phosphoELM]